Pathway: Biotin metabolism - Acidithiobacillus caldus ATCC 51756
KEGG pathway acz00780
Organism: Acidithiobacillus caldus ATCC 51756 (Prokaryotes > Bacteria > other Pseudomonadota > Acidithiobacillus)
Genes are placed on KEGG's reference pathway by orthology. The organism may not use every step.
Class: Metabolism > Metabolism of cofactors and vitamins

Biotin (vitamin H or vitamin B7) is the essential cofactor of biotin-dependent carboxylases, such as pyruvate carboxylase and acetyl-CoA carboxylase. Mammals cannot synthesize biotin, while in bacteria, fungi, and plants it is synthesized from pimelate thioester through different pathways. In E. coli and many organisms, pimelate thioester is derived from malonyl-ACP. The pathway starts with the methylation to malonyl-ACP methyl ester, followed by the fatty acid chain elongation cycle to form pimeloyl-ACP methyl ester, which is then demethylated to form pimeloyl-ACP. Pimeloyl-ACP is converted to biotin through the final four steps in the biotin bicyclic ring assembly, which are conserved among biotin-producing organisms. In B. subtilis, biotin is derived from pimeloyl-ACP formed by oxidative cleavage of long-chain acyl-ACPs. Some bacteria synthesize biotin from pimeloyl-CoA derived from pimelate. Biotin is covalently attached to biotin-dependent carboxylase by biotin protein ligase, also known as holocarboxylase synthase in mammals, to form an active holocarboxylase. After degradation of the biotinylated carboxylase into biocytin, it is further degraded by biotinidase to release free biotin, which is recycled in holocarboxylase synthesis. Biotin is catabolized by beta-oxidation of the valeric acid side chain or oxidation of sulfur in the heterocyclic ring.

## Pimeloyl-ACP biosynthesis, BioC-BioH pathway, malonyl-ACP => pimeloyl-ACP (module M00572, complete in this genome)
(1) Malonyl-[acyl-carrier protein] => Malonyl-[acp] methyl ester. S-Adenosyl-L-methionine + Malonyl-[acyl-carrier protein] <=> S-Adenosyl-L-homocysteine + Malonyl-[acp] methyl ester (R09543, EC 2.1.1.197). Catalysed by malonyl-CoA O-methyltransferase: Acaty_c2472.
(2) Malonyl-[acp] methyl ester => 3-Ketoglutaryl-[acp] methyl ester. Malonyl-[acp] methyl ester + Malonyl-[acyl-carrier protein] <=> 3-Ketoglutaryl-[acp] methyl ester + CO2 + Acyl-carrier protein (R10115, EC 2.3.1.179). Catalysed by 3-oxoacyl-[acyl-carrier-protein] synthase II: Acaty_c1003.
(3) 3-Ketoglutaryl-[acp] methyl ester => 3-Hydroxyglutaryl-[acp] methyl ester. 3-Ketoglutaryl-[acp] methyl ester + NADPH + H+ <=> 3-Hydroxyglutaryl-[acp] methyl ester + NADP+ (R10116, EC 1.1.1.100). Catalysed by 3-oxoacyl-[acyl-carrier protein] reductase: Acaty_c1001.
(4) 3-Hydroxyglutaryl-[acp] methyl ester => Enoylglutaryl-[acp] methyl ester. 3-Hydroxyglutaryl-[acp] methyl ester <=> Enoylglutaryl-[acp] methyl ester + H2O (R10117, EC 4.2.1.59). Catalysed by 3-hydroxyacyl-[acyl-carrier-protein] dehydratase: Acaty_c0835.
(5) Enoylglutaryl-[acp] methyl ester => Glutaryl-[acp] methyl ester. Enoylglutaryl-[acp] methyl ester + NADPH + H+ <=> Glutaryl-[acp] methyl ester + NADP+ (R10118, EC 1.3.1.10). Catalysed by enoyl-[acyl-carrier protein] reductase I: Acaty_c2284.
(6) Glutaryl-[acp] methyl ester => 3-Ketopimeloyl-[acp] methyl ester. Glutaryl-[acp] methyl ester + Malonyl-[acyl-carrier protein] <=> 3-Ketopimeloyl-[acp] methyl ester + CO2 + Acyl-carrier protein (R10119, EC 2.3.1.179). Catalysed by 3-oxoacyl-[acyl-carrier-protein] synthase II: Acaty_c1003.
(7) 3-Ketopimeloyl-[acp] methyl ester => 3-Hydroxypimeloyl-[acp] methyl ester. 3-Ketopimeloyl-[acp] methyl ester + NADPH + H+ <=> 3-Hydroxypimeloyl-[acp] methyl ester + NADP+ (R10120, EC 1.1.1.100). Catalysed by 3-oxoacyl-[acyl-carrier protein] reductase: Acaty_c1001.
(8) 3-Hydroxypimeloyl-[acp] methyl ester => Enoylpimeloyl-[acp] methyl ester. 3-Hydroxypimeloyl-[acp] methyl ester <=> Enoylpimeloyl-[acp] methyl ester + H2O (R10121, EC 4.2.1.59). Catalysed by 3-hydroxyacyl-[acyl-carrier-protein] dehydratase: Acaty_c0835.
(9) Enoylpimeloyl-[acp] methyl ester => Pimeloyl-[acyl-carrier protein] methyl ester. Enoylpimeloyl-[acp] methyl ester + NADPH + H+ <=> Pimeloyl-[acyl-carrier protein] methyl ester + NADP+ (R10122, EC 1.3.1.10). Catalysed by enoyl-[acyl-carrier protein] reductase I: Acaty_c2284.
(10) Pimeloyl-[acyl-carrier protein] methyl ester => Pimeloyl-[acyl-carrier protein]. Pimeloyl-[acyl-carrier protein] methyl ester + H2O <=> Pimeloyl-[acyl-carrier protein] + Methanol (R09725, EC 3.1.1.85). Catalysed by pimeloyl-[acyl-carrier protein] methyl ester esterase: Acaty_c2473.

## Biotin biosynthesis, pimeloyl-ACP/CoA => biotin (module M00123, complete in this genome)
(1) Pimeloyl-[acyl-carrier protein] => 8-Amino-7-oxononanoate. Pimeloyl-[acyl-carrier protein] + L-Alanine <=> 8-Amino-7-oxononanoate + Acyl-carrier protein + CO2 (R10124, EC 2.3.1.47). Catalysed by 8-amino-7-oxononanoate synthase: Acaty_c2474.
(2) New starting compound: Pimeloyl-CoA => 8-Amino-7-oxononanoate. Pimeloyl-CoA + L-Alanine <=> 8-Amino-7-oxononanoate + CoA + CO2 (R03210, EC 2.3.1.47). Catalysed by 8-amino-7-oxononanoate synthase: Acaty_c2474.
(3) 8-Amino-7-oxononanoate => 7,8-Diaminononanoate. S-Adenosyl-L-methionine + 8-Amino-7-oxononanoate <=> S-Adenosyl-4-methylthio-2-oxobutanoate + 7,8-Diaminononanoate (R03231, EC 2.6.1.62). Catalysed by adenosylmethionine---8-amino-7-oxononanoate aminotransferase: Acaty_c1070.
(4) 7,8-Diaminononanoate => Dethiobiotin. ATP + 7,8-Diaminononanoate + CO2 <=> ADP + Orthophosphate + Dethiobiotin (R03182, EC 6.3.3.3). Catalysed by dethiobiotin synthetase: Acaty_c2471.
(5) Dethiobiotin => Biotin. Dethiobiotin + Sulfur donor + 2 S-Adenosyl-L-methionine + 2 e- + 2 H+ <=> Biotin + 2 L-Methionine + 2 5'-Deoxyadenosine (R01078, EC 2.8.1.6). Catalysed by biotin synthase: Acaty_c2456.

## Further reactions
  8-Amino-7-(carboxyamino)nonanoate => Dethiobiotin. 8-Amino-7-(carboxyamino)nonanoate + ATP <=> Dethiobiotin + ADP + Orthophosphate (R12934, EC 6.3.3.3). Catalysed by dethiobiotin synthetase: Acaty_c2471.
  Biotin => Biotinyl-5'-AMP. ATP + Biotin <=> Diphosphate + Biotinyl-5'-AMP (R01074, EC 6.3.4.15). Catalysed by BirA family transcriptional regulator, biotin operon repressor / biotin---[acetyl-CoA-carboxylase] ligase: Acaty_c0443.
  Biotinyl-5'-AMP => Holo-[carboxylase]. Biotinyl-5'-AMP + Apo-[carboxylase] <=> AMP + Holo-[carboxylase] (R05145, EC 6.3.4.15). Catalysed by BirA family transcriptional regulator, biotin operon repressor / biotin---[acetyl-CoA-carboxylase] ligase: Acaty_c0443.

## Compounds on the reference map, across all species
L-Lysine; Urea; Biotin; 7,8-Diaminononanoate; Pimeloyl-CoA; 8-Amino-7-oxononanoate; Malonyl-[acyl-carrier protein]; Biotinyl-CoA; Dethiobiotin; Pimelate; Biocytin; Biotinyl-5'-AMP; Holo-[carboxylase]; Malonyl-[acp] methyl ester; Pimeloyl-[acyl-carrier protein]; Pimeloyl-[acyl-carrier protein] methyl ester; 3-Ketoglutaryl-[acp] methyl ester; 3-Hydroxyglutaryl-[acp] methyl ester; Enoylglutaryl-[acp] methyl ester; Glutaryl-[acp] methyl ester; 3-Ketopimeloyl-[acp] methyl ester; 3-Hydroxypimeloyl-[acp] methyl ester; Enoylpimeloyl-[acp] methyl ester; Bisnorbiotin; Tetranorbiotin; Biotin sulfoxide; Biotin sulfone; Long-chain acyl-[acyl-carrier protein]; 8-Amino-7-(carboxyamino)nonanoate

## Modules complete in this genome
  Biotin biosynthesis, pimeloyl-ACP/CoA => biotin (M00123)
  Pimeloyl-ACP biosynthesis, BioC-BioH pathway, malonyl-ACP => pimeloyl-ACP (M00572)

## Related pathways
  Fatty acid biosynthesis; Lysine degradation
